# Citrate cycle (TCA cycle) - Agrobacterium leguminum
KEGG pathway aleg00020
Organism: Agrobacterium leguminum (Prokaryotes > Bacteria > Alphaproteobacteria > Agrobacterium)
The steps and any description are KEGG's general ones. This genome's genes are matched to them by orthology.
Class: Metabolism > Carbohydrate metabolism

The citrate cycle (TCA cycle, Krebs cycle) is an important aerobic pathway for the final steps of the oxidation of carbohydrates and fatty acids. The cycle starts with acetyl-CoA, the activated form of acetate, derived from glycolysis and pyruvate oxidation for carbohydrates and from beta oxidation of fatty acids. The two-carbon acetyl group in acetyl-CoA is transferred to the four-carbon compound of oxaloacetate to form the six-carbon compound of citrate. In a series of reactions two carbons in citrate are oxidized to CO2 and the reaction pathway supplies NADH for use in the oxidative phosphorylation and other metabolic processes. The pathway also supplies important precursor metabolites including 2-oxoglutarate. At the end of the cycle the remaining four-carbon part is transformed back to oxaloacetate. According to the genome sequence data, many organisms seem to lack genes for the full cycle, but contain genes for specific segments.

## Citrate cycle (TCA cycle, Krebs cycle) (module M00009, complete in this genome)
Step 1: Acetyl-CoA + Oxaloacetate <=> Citrate. Citrate + CoA <=> Acetyl-CoA + H2O + Oxaloacetate (R00351, EC 2.3.3.1). Catalysed by citrate synthase: CFBP4996_29400, CFBP4996_29405, gltA (CFBP4996_05330).
Step 2: Citrate <=> Isocitrate. Citrate <=> cis-Aconitate + H2O (R01325, EC 4.2.1.3). Catalysed by aconitate hydratase: acnA (CFBP4996_12245); aconitate hydratase 2 / 2-methylisocitrate dehydratase: CFBP4996_24995. Then: Isocitrate <=> cis-Aconitate + H2O (R01900, EC 4.2.1.3). Catalysed by aconitate hydratase: acnA; aconitate hydratase 2 / 2-methylisocitrate dehydratase: CFBP4996_24995. Alternatively: Citrate <=> Isocitrate (R01324, EC 4.2.1.3). Catalysed by aconitate hydratase: acnA; aconitate hydratase 2 / 2-methylisocitrate dehydratase: CFBP4996_24995.
Step 3: Isocitrate => 2-Oxoglutarate. Isocitrate + NADP+ <=> Oxalosuccinate + NADPH + H+ (R01899, EC 1.1.1.42). Catalysed by isocitrate dehydrogenase: CFBP4996_07665. Then: Oxalosuccinate <=> 2-Oxoglutarate + CO2 (R00268, EC 1.1.1.42). Catalysed by isocitrate dehydrogenase: CFBP4996_07665. Alternatively: Isocitrate + NADP+ <=> 2-Oxoglutarate + CO2 + NADPH + H+ (R00267, EC 1.1.1.42). Catalysed by isocitrate dehydrogenase: CFBP4996_07665.
Step 4: 2-Oxoglutarate + Enzyme N6-(lipoyl)lysine => [Dihydrolipoyllysine-residue succinyltransferase] S-succinyldihydrolipoyllysine. 2-Oxoglutarate + Thiamin diphosphate <=> 3-Carboxy-1-hydroxypropyl-ThPP + CO2 (R00621, EC 1.2.4.2). Catalysed by 2-oxoglutarate dehydrogenase E1 component: CFBP4996_11990. Then: 3-Carboxy-1-hydroxypropyl-ThPP + Enzyme N6-(lipoyl)lysine <=> [Dihydrolipoyllysine-residue succinyltransferase] S-succinyldihydrolipoyllysine + Thiamin diphosphate (R03316, EC 1.2.4.2). Catalysed by 2-oxoglutarate dehydrogenase E1 component: CFBP4996_11990. Alternatively: 2-Oxoglutarate + Enzyme N6-(lipoyl)lysine <=> [Dihydrolipoyllysine-residue succinyltransferase] S-succinyldihydrolipoyllysine + CO2 (R01700, EC 1.2.4.2). Catalysed by 2-oxoglutarate dehydrogenase E1 component: CFBP4996_11990.
Step 5: [Dihydrolipoyllysine-residue succinyltransferase] S-succinyldihydrolipoyllysine <=> Succinyl-CoA + Enzyme N6-(dihydrolipoyl)lysine. Succinyl-CoA + Enzyme N6-(dihydrolipoyl)lysine <=> CoA + [Dihydrolipoyllysine-residue succinyltransferase] S-succinyldihydrolipoyllysine (R02570, EC 2.3.1.61). Catalysed by 2-oxoglutarate dehydrogenase E2 component (dihydrolipoamide succinyltransferase): odhB (CFBP4996_11985).
Step 6: Enzyme N6-(dihydrolipoyl)lysine <=> Enzyme N6-(lipoyl)lysine. Enzyme N6-(dihydrolipoyl)lysine + NAD+ <=> Enzyme N6-(lipoyl)lysine + NADH + H+ (R07618, EC 1.8.1.4). Catalysed by dihydrolipoyl dehydrogenase: lpdA (CFBP4996_05445), lpdA (CFBP4996_11970).
Step 7: Succinyl-CoA <=> Succinate. ATP + Succinate + CoA <=> ADP + Orthophosphate + Succinyl-CoA (R00405, EC 6.2.1.5). Catalysed by succinyl-CoA synthetase alpha subunit: sucD (CFBP4996_11995); succinyl-CoA synthetase beta subunit: sucC (CFBP4996_12000). Alternatively: Succinyl-CoA + Acetate <=> Acetyl-CoA + Succinate (R10343, EC 2.8.3.18). Catalysed by succinyl-CoA:acetate CoA-transferase: CFBP4996_00355.
Step 8: Succinate <=> Fumarate. Quinone + Succinate <=> Hydroquinone + Fumarate (R02164, EC 1.3.5.1). Catalysed by succinate dehydrogenase flavoprotein subunit: sdhA (CFBP4996_12030); succinate dehydrogenase iron-sulfur subunit: CFBP4996_12020; succinate dehydrogenase cytochrome b subunit: sdhC (CFBP4996_12040); succinate dehydrogenase membrane anchor subunit: sdhD (CFBP4996_12035).
Step 9: Fumarate <=> (S)-Malate. (S)-Malate <=> Fumarate + H2O (R01082, EC 4.2.1.2). Catalysed by fumarate hydratase, class II: fumC (CFBP4996_06405).
Step 10: (S)-Malate => Oxaloacetate. (S)-Malate + NAD+ <=> Oxaloacetate + NADH + H+ (R00342, EC 1.1.1.37). Catalysed by malate dehydrogenase: mdh (CFBP4996_12005). Alternatively: (S)-Malate + Quinone <=> Oxaloacetate + Hydroquinone (R00361, EC 1.1.5.4). Catalysed by malate dehydrogenase (quinone): mqo (CFBP4996_02390).

## Pyruvate oxidation, pyruvate => acetyl-CoA (module M00307, complete in this genome)
Step 1: Pyruvate + Thiamin diphosphate => 2-(alpha-Hydroxyethyl)thiamine diphosphate. Pyruvate + Thiamin diphosphate <=> 2-(alpha-Hydroxyethyl)thiamine diphosphate + CO2 (R00014, EC 1.2.4.1). Catalysed by pyruvate dehydrogenase E1 component subunit alpha: pdhA (CFBP4996_05425); pyruvate dehydrogenase E1 component subunit beta: CFBP4996_05430.
Step 2: 2-(alpha-Hydroxyethyl)thiamine diphosphate + Enzyme N6-(lipoyl)lysine <=> [Dihydrolipoyllysine-residue acetyltransferase] S-acetyldihydrolipoyllysine + Thiamin diphosphate (R03270, EC 1.2.4.1). Catalysed by pyruvate dehydrogenase E1 component subunit alpha: pdhA; pyruvate dehydrogenase E1 component subunit beta: CFBP4996_05430.
Step 3: [Dihydrolipoyllysine-residue acetyltransferase] S-acetyldihydrolipoyllysine <=> Acetyl-CoA + Enzyme N6-(dihydrolipoyl)lysine. Acetyl-CoA + Enzyme N6-(dihydrolipoyl)lysine <=> CoA + [Dihydrolipoyllysine-residue acetyltransferase] S-acetyldihydrolipoyllysine (R02569, EC 2.3.1.12). Catalysed by pyruvate dehydrogenase E2 component (dihydrolipoyllysine-residue acetyltransferase): CFBP4996_05435.
Alternative to steps 1-3: Pyruvate => Acetyl-CoA. Pyruvate + CoA + NAD+ <=> Acetyl-CoA + CO2 + NADH + H+ (R00209, EC 1.2.1.104). Catalysed by pyruvate dehydrogenase E1 component subunit alpha: pdhA; pyruvate dehydrogenase E1 component subunit beta: CFBP4996_05430; dihydrolipoyl dehydrogenase: lpdA; pyruvate dehydrogenase E2 component (dihydrolipoyllysine-residue acetyltransferase): CFBP4996_05435.
Step 4: Enzyme N6-(dihydrolipoyl)lysine <=> Enzyme N6-(lipoyl)lysine. Reaction R07618 (lpdA), as in step 6 of module M00009.

## Further reactions
Oxaloacetate => Phosphoenolpyruvate. ATP + Oxaloacetate <=> ADP + Phosphoenolpyruvate + CO2 (R00341, EC 4.1.1.49). Catalysed by phosphoenolpyruvate carboxykinase (ATP): CFBP4996_13160.
Pyruvate => Oxaloacetate. ATP + Pyruvate + HCO3- <=> ADP + Orthophosphate + Oxaloacetate (R00344, EC 6.4.1.1). Catalysed by pyruvate carboxylase: pyc (CFBP4996_12455).

## Modules complete in this genome
Citrate cycle, first carbon oxidation, oxaloacetate => 2-oxoglutarate (M00010)
Citrate cycle, second carbon oxidation, 2-oxoglutarate => oxaloacetate (M00011)
Citrate cycle (TCA cycle, Krebs cycle) (M00009)
Pyruvate oxidation, pyruvate => acetyl-CoA (M00307)
